A KEGG organism pathway
Organism: Streptococcus equi subsp. zooepidemicus H70 (Prokaryotes > Bacteria > Bacilli > Streptococcus)
Projected from a reference pathway through KEGG orthologs, so not all of it need apply to this organism.

[Reactions]
  D-Fructose 6-phosphate <=> D-Mannose 6-phosphate. D-Mannose 6-phosphate <=> D-Fructose 6-phosphate (R00772, EC 5.3.1.8). Catalysed by mannose-6-phosphate isomerase: SZO_16120.
  D-Fructose => D-Fructose 6-phosphate. ATP + D-Fructose <=> ADP + D-Fructose 6-phosphate (R00760, EC 2.7.1.4). Catalysed by fructokinase: SZO_16130.
  D-Fructose 6-phosphate => D-Fructose 1,6-bisphosphate. ATP + D-Fructose 6-phosphate <=> ADP + D-Fructose 1,6-bisphosphate (R00756, EC 2.7.1.11). Catalysed by 6-phosphofructokinase 1: SZO_10830.
  D-Fructose 1,6-bisphosphate <=> D-Glyceraldehyde 3-phosphate. D-Fructose 1,6-bisphosphate <=> Glycerone phosphate + D-Glyceraldehyde 3-phosphate (R01068, EC 4.1.2.13). Catalysed by fructose-bisphosphate aldolase, class II: SZO_02550.
  D-Glyceraldehyde 3-phosphate <=> Glycerone phosphate (R01015, EC 5.3.1.1). Catalysed by triosephosphate isomerase (TIM): SZO_06470.
  D-Fructose 1-phosphate <=> Glycerone phosphate + D-Glyceraldehyde (R02568, EC 4.1.2.13). Catalysed by fructose-bisphosphate aldolase, class II: SZO_02550.
  D-Fructose 1-phosphate => D-Fructose 1,6-bisphosphate. ATP + D-Fructose 1-phosphate <=> ADP + D-Fructose 1,6-bisphosphate (R13203, EC 2.7.1.56). Catalysed by 1-phosphofructokinase: SZO_08650.
  D-Fructose => D-Fructose 1-phosphate. Protein N(pi)-phospho-L-histidine + D-Fructose <=> Protein histidine + D-Fructose 1-phosphate (R03232, EC 2.7.1.202). Catalysed by fructose PTS system EIIBC or EIIC component: SZO_08660.
  D-Mannose => D-Mannose 6-phosphate. Protein N(pi)-phospho-L-histidine + D-Mannose <=> Protein histidine + D-Mannose 6-phosphate (R02630, EC 2.7.1.191). Catalysed by mannose PTS system EIIA component: SZO_07860, SZO_12090; mannose PTS system EIIAB component: SZO_15580; mannose PTS system EIIC component: SZO_07880, SZO_12110, SZO_15590; mannose PTS system EIID component: SZO_07890, SZO_12100, SZO_15600.
  D-Sorbitol => Sorbitol 6-phosphate. Protein N(pi)-phospho-L-histidine + D-Sorbitol <=> Protein histidine + Sorbitol 6-phosphate (R05820, EC 2.7.1.198). Catalysed by glucitol/sorbitol PTS system EIIA component: SZO_01800; glucitol/sorbitol PTS system EIIB component: SZO_01790; glucitol/sorbitol PTS system EIIC component: SZO_01780.
  Sorbitol 6-phosphate <=> D-Fructose 6-phosphate. Sorbitol 6-phosphate + NAD+ <=> D-Fructose 6-phosphate + NADH + H+ (R07133, EC 1.1.1.140). Catalysed by sorbitol-6-phosphate 2-dehydrogenase: sorD (SZO_01750).

[Compounds on the reference map, across all species]
D-Fructose 6-phosphate; D-Fructose; GDP-mannose; Glycerone phosphate; D-Glyceraldehyde 3-phosphate; D-Mannose; (S)-Lactate; L-Sorbose; alpha-D-Glucose; D-Mannose 6-phosphate; GDP-L-fucose; D-Fructose 1,6-bisphosphate; Mannitol; (S)-Lactaldehyde; Mannan; L-Rhamnose; D-Glyceraldehyde; D-Mannose 1-phosphate; D-Mannitol 1-phosphate; beta-D-Fructose 2,6-bisphosphate; D-Sorbitol; L-Rhamnulose; GDP-D-mannuronate; L-Fucose; D-Fructose 1-phosphate; Sorbitol 6-phosphate; L-Fuculose 1-phosphate; L-Rhamnulose 1-phosphate; GDP-4-dehydro-6-deoxy-D-mannose; Fructan; D-Allose; L-Fuconate; L-Fuculose; (Alginate)n; L-Rhamnonate; L-Rhamnofuranose; 1,4-beta-D-Mannan; Sorbose 1-phosphate; D-Allose 6-phosphate; GDP-6-deoxy-D-talose; L-Fucose 1-phosphate; L-Rhamnono-1,4-lactone; GDP-6-deoxy-D-mannose; beta-D-Fructose 2-phosphate; 2-Dehydro-3-deoxy-L-fuconate; 2-Dehydro-3-deoxy-L-rhamnonate; (beta-D-Mannuronate)n; Oligouronide with 4-deoxy-alpha-L-erythro-hex-4-enopyranuronosyl group; ADP-mannose; 2-(alpha-D-Mannosyl)-3-phosphoglycerate; 2-O-(alpha-D-Mannosyl)-D-glycerate; L-Fucono-1,5-lactone; D-Allulose 6-phosphate; 2,4-Diketo-3-deoxy-L-fuconate; beta-L-Fucopyranose

Name of this pathway: Fructose and mannose metabolism - Streptococcus equi subsp. zooepidemicus H70
KEGG pathway seq00051
Class: Metabolism > Carbohydrate metabolism

[Related pathways]
  Glycolysis / Gluconeogenesis; Galactose metabolism; Ascorbate and aldarate metabolism; Amino sugar and nucleotide sugar metabolism; Pyruvate metabolism
